Organism: Junco hyemalis. Proteins placed by automatic annotation (unreviewed entries).

Sub-pathway: L-asparagine from L-aspartate (L-Gln route)
Step 1 of 1: asparagine synthase (glutamine-hydrolyzing) (EC 6.3.5.4). Genes: ENSJHYG00000000895.1 (A0A8C5I9T9)
  L-aspartate + L-glutamine + ATP + H2O = L-asparagine + L-glutamate + AMP + diphosphate + H(+) [RHEA:12228]

Pathway: L-asparagine biosynthesis (amino-acid biosynthesis) in Junco hyemalis.
